CoA synthesis in Megamonas rupellensis DSM 19944
Subsystem of AGORA2 Megamonas rupellensis DSM 19944, a genome-scale metabolic model of Megamonas rupellensis DSM 19944, version 2.01. It holds 10 reactions and 9 genes.
Reactions are grouped by the subsystem they have in other AGORA2 strains.

reaction | equation | compartment | EC | gene rule | PMID
ACPS1: acyl-carrier protein synthase | apoprotein + CoA -> acyl carrier protein + H+ + adenosine 3,5-bismonophosphate(4-) | cytoplasm | 2.7.8.7 | acpS [F553_RS0101175] | -
MOHMT: 3-methyl-2-oxobutanoate hydroxymethyltransferase | 3-methyl-2-oxobutanoate + H2O + 5,10-Methylenetetrahydrofolate -> 2-Dehydropantoate + 5,6,7,8-Tetrahydrofolate | cytoplasm | 2.1.2.11 | panB [F553_RS0109975] | -
DPRr: 2 dehydropantoate 2 reductase | 2-Dehydropantoate + H+ + NADPH <-> NADP+ + (R)-Pantoate | cytoplasm | 1.1.1.169 | ilvC [F553_RS0101050] or F553_RS0100660 | -
PANTS: pantothenate synthase | beta-alanine + ATP + (R)-Pantoate -> AMP + H+ + (R)-Pantothenate + Diphosphate | cytoplasm | 6.3.2.1 | panC [F553_RS0110900] | -
PNTK: Pantothenate Kinase | ATP + (R)-Pantothenate -> D-4-Phosphopantothenate + ADP + H+ | cytoplasm | 2.7.1.33 | F553_RS0108190 | -
PPNCL3: Phosphopantothenate-Cysteine Ligase | D-4-Phosphopantothenate + ATP + L-cysteine -> N-((R)-4-Phosphopantothenoyl)-L-cysteine + AMP + H+ + Diphosphate | cytoplasm | 6.3.2.-, 6.3.2.5 | coaBC [F553_RS0107855] | -
PPCDC: Phosphopantothenoylcysteine Decarboxylase | N-((R)-4-Phosphopantothenoyl)-L-cysteine + H+ -> CO2 + Pantetheine 4-phosphate | cytoplasm | 4.1.1.36 | coaBC [F553_RS0107855] and coaBC [F553_RS0107855] | -
PTPAT: Phosphopantetheine Adenylyltransferase (Ec 2.7.7.3) | ATP + H+ + Pantetheine 4-phosphate -> Dephospho-CoA + Diphosphate | cytoplasm | - | coaD [F553_RS0104510] | -
DPCOAK: Dephospho Coenzyme A Kinase | ATP + Dephospho-CoA -> ADP + CoA + H+ | cytoplasm | 2.7.1.24 | coaE [F553_RS0109000] | -
r0671: (R)-4-Phosphopantothenate:L-Cysteine Ligase Ec:6.3.2.5 | D-4-Phosphopantothenate + CTP + L-cysteine -> N-((R)-4-Phosphopantothenoyl)-L-cysteine + CMP + H+ + Diphosphate | cytoplasm | 6.3.2.5 | coaBC [F553_RS0107855] | -